BCHE
Organism: Homo sapiens
Evidence: text mining, prediction, high-throughput screens or automatic expansion of pathway diagrams; not curated as such by hand
Identifier: P06276
Protein name: Cholinesterase

Text-mined or predicted regulation:
- ZNF354C (Zinc finger protein 354C) induces transcription of BCHE [ExTRI; PMID 19641012]
- Transcription factors without a cited paper, each regulates transcription of BCHE: CEBPA, CTCF, EGR1, FOS, FOXA1, GATA2, GATA3, HNF4A, TAL1 [PAZAR, DoRothEA confidence D]; EP300 [ENCODE-distal]; ETV4, JUN, POU2F1 [RegNetwork, TRED, DoRothEA confidence D]; ONECUT1, TBX21 [ReMap, DoRothEA confidence D]